Virion - Hepatitis viruses - Styela clava (leathery sea squirt)
KEGG pathway sclv03272
Organism: Styela clava (leathery sea squirt) (Eukaryotes > Animals > other Chordates > Tunicates)
Projected from a reference pathway through KEGG orthologs, so not all of it need apply to this organism.
Class: Genetic Information Processing > Information processing in viruses

Genes
* 120335853: basement membrane-specific heparan sulfate proteoglycan core protein-like isoform X1 [K06255]
* 120342401: uncharacterized protein LOC120342401 [K14341]
* 120326816: claudin-19-like [K06087]
* 120326994: uncharacterized protein LOC120326994 [K06087]
* 120327232: claudin-19-like isoform X1 [K06087]
* 120327234: claudin-7-like [K06087]
* 120327237: claudin-14-like [K06087]
* 120327612: claudin-10-like isoform X1 [K06087]
* 120328372: claudin-19-like [K06087]
* 120330051: claudin-1-like [K06087]
* 120330879: claudin-7-like [K06087]
* 120339531: claudin-15-like [K06087]
* 120342383: claudin-7-like [K06087]
* 120342402: claudin-19-like [K06087]
* 120343324: claudin-19-like [K06087]
* 120344091: claudin-7-like [K06087]
* 120345898: uncharacterized protein LOC120345898 [K06087]
* 120347233: claudin-7-like [K06087]
* 120347237: claudin-7-like [K06087]
* 120347239: claudin-7-like [K06087]
* 120347810: claudin-19-like [K06087]
* 120330905: CD9 antigen-like [K06460]
* 120328234: lysosome-associated membrane glycoprotein 2-like isoform X1 [K06528]
* 120335378: dipeptidyl peptidase 4-like [K01278; EC 3.4.14.5]
* 120335379: dipeptidyl peptidase 4-like [K01278; EC 3.4.14.5]
* 120336539: dipeptidyl peptidase 4-like isoform X1 [K01278; EC 3.4.14.5]
* 120336540: dipeptidyl peptidase 4-like [K01278; EC 3.4.14.5]
* 120342159: programmed cell death 6-interacting protein-like isoform X1 [K12200]
* 120337455: IST1 homolog [K19476]
* 120332082: charged multivesicular body protein 1a-like [K12197]
* 120325712: charged multivesicular body protein 4b-like [K12194]
* 120345444: charged multivesicular body protein 4b-like [K12194]
* 120336690: charged multivesicular body protein 7-like [K15053]
* 120339099: vacuolar protein sorting-associated protein 4B-like [K12196]
* 120347186: vacuolar protein sorting-associated protein 4-like isoform X1 [K12196]
* 120332691: LOW QUALITY PROTEIN: CD63 antigen-like [K06497]
* 120329011: tumor susceptibility gene 101 protein-like [K12183]
